Organism: Mus musculus (translated from human by orthology)
Evidence: text mining, prediction, high-throughput screens or automatic expansion of pathway diagrams; not curated as such by hand

Text-mined or predicted regulation:
- Transcription factors without a cited paper, each regulates transcription of [this gene product]: Cebpa, Ctcf, E2f4, Egr1, Esr1, Fos, Foxa1, Gata2, Gata3, Hnf4a, Mitf, Runx1, Stat1, Tfap2c [PAZAR, DoRothEA confidence D]; E2f1 [ReMap, DoRothEA confidence D]; Maff, Mafk [ENCODE-proximal]

Target: Lrp11
Identifier: Q8CB67
Protein name: Low-density lipoprotein receptor-related protein 11